Organism: Microbacterium saperdae. Proteins placed by automatic annotation (unreviewed entries).

Sub-pathway: IMP from 5-formamido-1-(5-phospho-D-ribosyl)imidazole-4-carboxamide
Step 1 of 1: IMP cyclohydrolase (EC 3.5.4.10); phosphoribosylaminoimidazolecarboxamide formyltransferase (EC 2.1.2.3). Genes: purH (FB560_2705, A0A543BQG4)
  IMP + H2O = 5-formamido-1-(5-phospho-D-ribosyl)imidazole-4-carboxamide [RHEA:18445]
  (6R)-10-formyltetrahydrofolate + 5-amino-1-(5-phospho-beta-D-ribosyl)imidazole-4-carboxamide = 5-formamido-1-(5-phospho-D-ribosyl)imidazole-4-carboxamide + (6S)-5,6,7,8-tetrahydrofolate [RHEA:22192]

Sub-pathway: N(1)-(5-phospho-D-ribosyl)glycinamide from 5-phospho-alpha-D-ribose 1-diphosphate
Step 1 of 2: amidophosphoribosyltransferase (EC 2.4.2.14). Genes: purF (FB560_3788, A0A543BBT6)
  5-phospho-beta-D-ribosylamine + L-glutamate + diphosphate = 5-phospho-alpha-D-ribose 1-diphosphate + L-glutamine + H2O [RHEA:14905]
Step 2 of 2: phosphoribosylamine--glycine ligase (EC 6.3.4.13). Genes: purD (FB560_3761, A0A543BBS2)
  5-phospho-beta-D-ribosylamine + glycine + ATP = N(1)-(5-phospho-beta-D-ribosyl)glycinamide + ADP + phosphate + H(+) [RHEA:17453]

Sub-pathway: N(2)-formyl-N(1)-(5-phospho-D-ribosyl)glycinamide from N(1)-(5-phospho-D-ribosyl)glycinamide (10-formyl THF route)
Step 1 of 1: phosphoribosylglycinamide formyltransferase 1 (EC 2.1.2.2). Genes: purN (FB560_2706, A0A543BQD1)
  N(1)-(5-phospho-beta-D-ribosyl)glycinamide + (6R)-10-formyltetrahydrofolate = N(2)-formyl-N(1)-(5-phospho-beta-D-ribosyl)glycinamide + (6S)-5,6,7,8-tetrahydrofolate + H(+) [RHEA:15053]

Sub-pathway: 5-amino-1-(5-phospho-D-ribosyl)imidazole from N(2)-formyl-N(1)-(5-phospho-D-ribosyl)glycinamide
Step 1 of 2: phosphoribosylformylglycinamidine synthase (EC 6.3.5.3). Genes: purL (FB560_3564, A0A543BBD6), purS (FB560_3746, A0A543BBU7)
  N(2)-formyl-N(1)-(5-phospho-beta-D-ribosyl)glycinamide + L-glutamine + ATP + H2O = 2-formamido-N(1)-(5-O-phospho-beta-D-ribosyl)acetamidine + L-glutamate + ADP + phosphate + H(+) [RHEA:17129]
Step 1 of 2: phosphoribosylformylglycinamidine synthase (EC 6.3.5.3); glutaminase (EC 3.5.1.2). Genes: purQ (FB560_3745, A0A543BBN2)
  N(2)-formyl-N(1)-(5-phospho-beta-D-ribosyl)glycinamide + L-glutamine + ATP + H2O = 2-formamido-N(1)-(5-O-phospho-beta-D-ribosyl)acetamidine + L-glutamate + ADP + phosphate + H(+) [RHEA:17129]
  L-glutamine + H2O = L-glutamate + NH4(+) [RHEA:15889]
Step 2 of 2: phosphoribosylformylglycinamidine cyclo-ligase (EC 6.3.3.1). Genes: purM (FB560_3787, A0A543BC44)
  2-formamido-N(1)-(5-O-phospho-beta-D-ribosyl)acetamidine + ATP = 5-amino-1-(5-phospho-beta-D-ribosyl)imidazole + ADP + phosphate + H(+) [RHEA:23032]

Sub-pathway: 5-amino-1-(5-phospho-D-ribosyl)imidazole-4-carboxylate from 5-amino-1-(5-phospho-D-ribosyl)imidazole (N5-CAIR route)
Step 1 of 2: 5-(carboxyamino)imidazole ribonucleotide synthase (EC 6.3.4.18). Genes: purK (FB560_2347, A0A543BPC9)
  5-amino-1-(5-phospho-beta-D-ribosyl)imidazole + hydrogencarbonate + ATP = 5-carboxyamino-1-(5-phospho-D-ribosyl)imidazole + ADP + phosphate + 2 H(+) [RHEA:19317]
Step 2 of 2: 5-(carboxyamino)imidazole ribonucleotide mutase (EC 5.4.99.18). Genes: purE (FB560_2346, A0A543BPG0)
  5-carboxyamino-1-(5-phospho-D-ribosyl)imidazole + H(+) = 5-amino-1-(5-phospho-D-ribosyl)imidazole-4-carboxylate [RHEA:13193]

Sub-pathway: 5-amino-1-(5-phospho-D-ribosyl)imidazole-4-carboxamide from 5-amino-1-(5-phospho-D-ribosyl)imidazole-4-carboxylate
Step 1 of 2: phosphoribosylaminoimidazolesuccinocarboxamide synthase (EC 6.3.2.6). Genes: purC (FB560_3755, A0A543BBP6)
  5-amino-1-(5-phospho-D-ribosyl)imidazole-4-carboxylate + L-aspartate + ATP = (2S)-2-[5-amino-1-(5-phospho-beta-D-ribosyl)imidazole-4-carboxamido]succinate + ADP + phosphate + 2 H(+) [RHEA:22628]

Sub-pathway: formate from 10-formyl-5,6,7,8-tetrahydrofolate
Step 1 of 1: formyltetrahydrofolate deformylase (EC 3.5.1.10). Genes: purU (FB560_0440, A0A543BJ39)
  (6R)-10-formyltetrahydrofolate + H2O = (6S)-5,6,7,8-tetrahydrofolate + formate + H(+) [RHEA:19833]

Pathway: IMP biosynthesis via de novo pathway (purine metabolism) in Microbacterium saperdae.
